# Multi-process regulation > SnRK1-kinase regulatory system > SnRK1 protein kinase complex > regulatory subunit betagamma

Organism: Vanilla planifolia
Source: MapMan bin assignment (PLAZA 5.0)

Genes assigned to this bin (3):
- HPP92_013704
- HPP92_010705
- HPP92_011822

Identifier: 27.3.1.4
Parent bin: Multi-process regulation > SnRK1-kinase regulatory system > SnRK1 protein kinase complex
